A KEGG organism pathway
Organism: Allofrancisella inopinata (Prokaryotes > Bacteria > other Gammaproteobacteria > Allofrancisella)
Projected from a reference pathway through KEGG orthologs, so not all of it need apply to this organism.

Reactions
* 1-Acyl-sn-glycerol 3-phosphate => Phosphatidate. Phosphatidate + CoA <=> 1-Acyl-sn-glycerol 3-phosphate + Acyl-CoA (R02241, EC 2.3.1.51). Catalysed by 1-acyl-sn-glycerol-3-phosphate acyltransferase: E4K63_08010, E4K63_08015.
* Glycerol => sn-Glycerol 3-phosphate. ATP + Glycerol <=> ADP + sn-Glycerol 3-phosphate (R00847, EC 2.7.1.30). Catalysed by glycerol kinase: glpK (E4K63_01220).
* Acyl phosphate + sn-Glycerol 3-phosphate => 1-Acyl-sn-glycerol 3-phosphate. Acyl phosphate + sn-Glycerol 3-phosphate <=> 1-Acyl-sn-glycerol 3-phosphate + Orthophosphate (R12241, EC 2.3.1.275). Catalysed by acyl phosphate:glycerol-3-phosphate acyltransferase: plsY (E4K63_02920).
* Acyl-[acyl-carrier protein] => Acyl phosphate. Acyl-[acyl-carrier protein] + Orthophosphate <=> Acyl phosphate + Acyl-carrier protein (R12240, EC 2.3.1.274). Catalysed by phosphate acyltransferase: plsX (E4K63_02050).

The pathway described above: Glycerolipid metabolism - Allofrancisella inopinata
KEGG pathway aii00561
Class: Metabolism > Lipid metabolism
